Organism: Amycolatopsis orientalis. Proteins placed by automatic annotation (unreviewed entries).

Sub-pathway: iminoaspartate from L-aspartate (oxidase route)
Step 1 of 1: L-aspartate oxidase (EC 1.4.3.16). Genes: SD37_27845 (A0A193CCA0)
  L-aspartate + O2 = iminosuccinate + H2O2 [RHEA:25876]

Sub-pathway: nicotinate D-ribonucleotide from nicotinate
Step 1 of 1: nicotinate phosphoribosyltransferase (EC 6.3.4.21). Genes: SD37_07920 (A0A193BTQ2)
  5-phospho-alpha-D-ribose 1-diphosphate + nicotinate + ATP + H2O = nicotinate beta-D-ribonucleotide + ADP + phosphate + diphosphate [RHEA:36163]

Sub-pathway: quinolinate from L-kynurenine
Step 2 of 3: kynureninase (EC 3.7.1.3). Genes: SD37_08180 (A0A193CAX7)
  L-kynurenine + H2O = anthranilate + L-alanine + H(+) [RHEA:16813]
  3-hydroxy-L-kynurenine + H2O = 3-hydroxyanthranilate + L-alanine + H(+) [RHEA:25143]

Sub-pathway: quinolinate from iminoaspartate
Step 1 of 1: quinolinate synthase (EC 2.5.1.72). Genes: nadA (SD37_27850, A0A193C3E5)
  iminosuccinate + dihydroxyacetone phosphate = quinolinate + phosphate + 2 H2O + H(+) [RHEA:25888]

Sub-pathway: nicotinate D-ribonucleotide from quinolinate
Step 1 of 1: nicotinate-nucleotide diphosphorylase (carboxylating) (EC 2.4.2.19). Genes: SD37_27840 (A0A193C3W7)
  nicotinate beta-D-ribonucleotide + CO2 + diphosphate = quinolinate + 5-phospho-alpha-D-ribose 1-diphosphate + 2 H(+) [RHEA:12733]

Sub-pathway: deamido-NAD(+) from nicotinate D-ribonucleotide
Step 1 of 1: nicotinate-nucleotide adenylyltransferase (EC 2.7.7.18). Genes: nadD (SD37_31110, A0A193C599)
  nicotinate beta-D-ribonucleotide + ATP + H(+) = deamido-NAD(+) + diphosphate [RHEA:22860]

Sub-pathway: NAD(+) from deamido-NAD(+) (L-Gln route)
Step 1 of 1: NAD(+) synthase (glutamine-hydrolyzing) (EC 6.3.5.1). Genes: nadE (SD37_35165, A0A193CCN6)
  deamido-NAD(+) + L-glutamine + ATP + H2O = L-glutamate + AMP + diphosphate + NAD(+) + H(+) [RHEA:24384]

Pathway: NAD(+) biosynthesis (cofactor biosynthesis) in Amycolatopsis orientalis.
